A KEGG organism pathway
Organism: Balaenoptera acutorostrata scammoni (minke whale) (Eukaryotes > Animals > Mammals > Artiodactyla)
The steps and any description are KEGG's general ones. This genome's genes are matched to them by orthology.

[Interactions and regulation (reference wiring, genes placed by orthology)]
KIT activates PIK3CA group (PIK3CA, PIK3CB, PIK3CD, PIK3R1, PIK3R3, PIK3R2), GRB2 and STAT3/103015475 [STAT5A]/103020607 [STAT5A].
GRB2 activates SOS1/SOS2.
SOS1/SOS2 activates HRAS/KRAS/NRAS.
HRAS/KRAS/NRAS activates PIK3CA group and BRAF/RAF1/ARAF.
PIK3CA group is linked to AKT3/AKT2/AKT1 via Phosphatidylinositol-3,4,5-trisphosphate.
AKT3/AKT2/AKT1 activates CHUK/IKBKB/IKBKG and MTOR by phosphorylation.
AKT3/AKT2/AKT1 inhibits BAD by phosphorylation.
CHUK/IKBKB/IKBKG acts indirectly on NFKB1/RELA.
MTOR activates RPS6KB2/RPS6KB1.
MTOR inhibits EIF4EBP1.
BRAF/RAF1/ARAF activates MAP2K1/MAP2K2 by phosphorylation.
MAP2K1/MAP2K2 activates MAPK1/MAPK3 by phosphorylation.
STAT3/103015475 [STAT5A]/103020607 [STAT5A] induces expression of PIM1 and PIM2.
FLT3 activates PIK3CA group, GRB2 and STAT3/103015475 [STAT5A]/103020607 [STAT5A].
FLT3 inhibits CEBPA and SPI1.
SPI1 has lost its interaction with CD14 and ITGAM.
CEBPA has lost its interaction with PER2.
NRAS activates PIK3CA group and BRAF/RAF1/ARAF.
KRAS activates PIK3CA group and BRAF/RAF1/ARAF.
RUNX1 has lost its interaction with CSF1R, MPO, CSF2 and IL3.
RUNX1/RUNX1T1 inhibits CEBPA and SPI1.
RUNX1/RUNX1T1 induces expression of JUP/103005437 [JUP].
JUP/103005437 [JUP] induces expression of CCND1, MYC and PPARD.
JUP/103005437 [JUP] binds TCF7 group (TCF7, TCF7L1, TCF7L2, LEF1).
SPI1 has lost its interaction with CSF1R.
RARA/PML induces expression of CCNA1/CCNA2, JUP/103005437 [JUP], RARA/ZBTB16 and MYC.
RARA/PML inhibits SPI1.
RARA/PML represses expression of CEBPE and BCL2A1.
RARA/ZBTB16 induces expression of CCNA1/CCNA2 and JUP/103005437 [JUP].
RARA/ZBTB16 represses expression of DUSP6.

[Genes]
STAT3 (102997405): signal transducer and activator of transcription 3-like [K04692]
BCL2A1 (102998588): BCL2 related protein A1 [K02162]
SPI1 (102998620): Spi-1 proto-oncogene [K09438]
RPS6KB2 (102998750): ribosomal protein S6 kinase B2 [K04688; EC 2.7.11.1]
KIT (102999027): KIT proto-oncogene receptor tyrosine kinase [K05091; EC 2.7.10.1]
CSF1R (102999126): colony stimulating factor 1 receptor [K05090; EC 2.7.10.1]
SOS1 (102999196): SOS Ras/Rac guanine nucleotide exchange factor 1 [K03099]
NFKB1 (102999230): nuclear factor kappa B subunit 1 [K02580]
MAPK1 (102999619): mitogen-activated protein kinase 1 [K04371; EC 2.7.11.24]
PIM1 (103000451): Pim-1 proto-oncogene, serine/threonine kinase [K04702; EC 2.7.11.1]
DUSP6 (103001134): dual specificity phosphatase 6 [K21946; EC 3.1.3.16, 3.1.3.48]
AKT3 (103002026): AKT serine/threonine kinase 3 [K04456; EC 2.7.11.1]
BRAF (103002372): B-Raf proto-oncogene, serine/threonine kinase [K04365; EC 2.7.11.1]
MAPK3 (103002590): mitogen-activated protein kinase 3 [K04371; EC 2.7.11.24]
CD14 (103003188): CD14 molecule [K04391]
AKT2 (103004139): AKT serine/threonine kinase 2 [K04456; EC 2.7.11.1]
PER2 (103004245): period circadian clock 2 [K02633]
MTOR (103004460): mechanistic target of rapamycin [K07203; EC 2.7.11.1]
ITGAM (103004729): integrin subunit alpha M [K06461]
NRAS (103004931): neuroblastoma RAS viral oncogene homolog [K07828]
MPO (103004965): myeloperoxidase [K10789; EC 1.11.2.2]
CSF2 (103005117): colony stimulating factor 2 [K05427]
103005437: junction plakoglobin-like [K10056]
RUNX1T1 (103005533): protein CBFA2T1-like [K10053]
BAD (103005702): BCL2 associated agonist of cell death [K02158]
RUNX1 (103006498): runt related transcription factor 1 [K08367]
HRAS (103006545): HRas proto-oncogene, GTPase [K02833]
JUP (103007160): junction plakoglobin-like [K10056]
PIK3R1 (103007464): phosphoinositide-3-kinase regulatory subunit 1 [K02649]
PIK3R3 (103008077): phosphoinositide-3-kinase regulatory subunit 3 [K02649]
STAT3 (103008157): signal transducer and activator of transcription 3 (acute-phase response factor) [K04692]
PIM2 (103008452): Pim-2 proto-oncogene, serine/threonine kinase [K08806; EC 2.7.11.1]
FLT3 (103008462): fms related tyrosine kinase 3 [K05092; EC 2.7.10.1]
PIK3R2 (103009307): phosphoinositide-3-kinase regulatory subunit 2 [K02649]
RARA (103009412): retinoic acid receptor alpha [K08527]
CEBPE (103009425): CCAAT/enhancer binding protein epsilon [K10051]
TCF7L1 (103010166): transcription factor 7 like 1 [K04490]
GRB2 (103010512): growth factor receptor bound protein 2 [K04364]
ZBTB16 (103010548): zinc finger and BTB domain containing 16 [K10055]
TCF7L2 (103010923): transcription factor 7 like 2 [K04491]
PIK3CA (103012691): phosphatidylinositol-4,5-bisphosphate 3-kinase catalytic subunit alpha [K00922; EC 2.7.1.153]
PIK3CB (103012931): phosphatidylinositol-4,5-bisphosphate 3-kinase catalytic subunit beta [K00922; EC 2.7.1.153]
CEBPA (103013093): CCAAT/enhancer binding protein alpha [K09055]
CCNA1 (103013134): cyclin A1 [K06627]
AKT1 (103013147): AKT serine/threonine kinase 1 [K04456; EC 2.7.11.1]
CCND1 (103013404): cyclin D1 [K04503]
PML (103013991): promyelocytic leukemia [K10054; EC 2.3.2.-]
PIK3CD (103014043): phosphatidylinositol-4,5-bisphosphate 3-kinase catalytic subunit delta [K00922; EC 2.7.1.153]
RAF1 (103014337): Raf-1 proto-oncogene, serine/threonine kinase [K04366; EC 2.7.11.1]
PPARD (103014919): peroxisome proliferator activated receptor delta [K04504]
IKBKB (103015119): inhibitor of nuclear factor kappa B kinase subunit beta [K07209; EC 2.7.11.10]
CHUK (103015414): conserved helix-loop-helix ubiquitous kinase [K04467; EC 2.7.11.10]
KRAS (103015457): KRAS proto-oncogene, GTPase [K07827]
103015475: signal transducer and activator of transcription 5A-like [K11223]
MYC (103016933): v-myc avian myelocytomatosis viral oncogene homolog [K04377]
MAP2K1 (103017381): mitogen-activated protein kinase kinase 1 [K04368; EC 2.7.12.2]
IKBKG (103017855): NF-kappa-B essential modulator-like [K07210]
TCF7 (103018264): transcription factor 7 (T-cell specific, HMG-box) [K02620]
EIF4EBP1 (103018352): eukaryotic translation initiation factor 4E binding protein 1 [K07205]
MAP2K2 (103018627): mitogen-activated protein kinase kinase 2 [K04369; EC 2.7.12.2]
SOS2 (103019365): SOS Ras/Rho guanine nucleotide exchange factor 2 [K03099]
RELA (103019614): RELA proto-oncogene, NF-kB subunit [K04735]
RPS6KB1 (103019799): ribosomal protein S6 kinase B1 [K04688; EC 2.7.11.1]
CCNA2 (103019807): cyclin A2 [K06627]
IL3 (103019984): interleukin 3 [K04736]
103020607: signal transducer and activator of transcription 5A-like [K11223]
LEF1 (103020844): lymphoid enhancer binding factor 1 [K04492]
ARAF (103020975): A-Raf proto-oncogene, serine/threonine kinase [K08845; EC 2.7.11.1]

[Compounds on the reference map, across all species]
Phosphatidylinositol-3,4,5-trisphosphate

The pathway described above: Acute myeloid leukemia - Balaenoptera acutorostrata scammoni (minke whale)
KEGG pathway bacu05221
Class: Human Diseases > Cancer: specific types

Acute myeloid leukemia (AML) is a disease that is characterized by uncontrolled proliferation of clonal neoplastic cells and accumulation in the bone marrow of blasts with an impaired differentiation program. AML accounts for approximately 80% of all adult leukemias and remains the most common cause of leukemia death. Two major types of genetic events have been described that are crucial for leukemic transformation. A proposed necessary first event is disordered cell growth and upregulation of cell survival genes. The most common of these activating events were observed in the RTK Flt3, in N-Ras and K-Ras, in Kit, and sporadically in other RTKs. Alterations in myeloid transcription factors governing hematopoietic differentiation provide second necessary event for leukemogenesis. Transcription factor fusion proteins such as AML-ETO, PML-RARalpha or PLZF-RARalpha block myeloid cell differentiation by repressing target genes. In other cases, the transcription factors themselves are mutated.

[Diseases]
Acute myeloid leukemia (H00003)

[Related pathways]
MAPK signaling pathway; Cell cycle; mTOR signaling pathway; PI3K-Akt signaling pathway; Apoptosis; JAK-STAT signaling pathway; Hematopoietic cell lineage
